PpGpp biosynthesis in Actinopolyspora lacussalsi subsp. righensis

Class: Purine metabolism. Proteins placed by automatic annotation (unreviewed entries).

Sub-pathway: ppGpp from GTP
Step 1 of 2: GTP diphosphokinase (EC 2.7.6.5). Genes: SAMN04487904_11662 (A0A1I7CB04)
  GTP + ATP = guanosine 3'-diphosphate 5'-triphosphate + AMP [RHEA:22088]
